Pyridoxine 5'-phosphate biosynthesis in Bacteroides stercoris

Class: Cofactor biosynthesis. Proteins placed by automatic annotation (unreviewed entries).

Sub-pathway: pyridoxine 5'-phosphate from D-erythrose 4-phosphate
Step 2 of 5: 4-phosphoerythronate dehydrogenase (EC 1.1.1.290). Genes: pdxB (AA415_01101, A0A108TA56)
  4-phospho-D-erythronate + NAD(+) = (R)-3-hydroxy-2-oxo-4-phosphooxybutanoate + NADH + H(+) [RHEA:18829]
Step 3 of 5: phosphoserine transaminase (EC 2.6.1.52). Genes: serC (AA415_00270, A0A125MGN2)
  4-(phosphooxy)-L-threonine + 2-oxoglutarate = (R)-3-hydroxy-2-oxo-4-phosphooxybutanoate + L-glutamate [RHEA:16573]
  O-phospho-L-serine + 2-oxoglutarate = 3-phosphooxypyruvate + L-glutamate [RHEA:14329]
Step 5 of 5: pyridoxine 5'-phosphate synthase (EC 2.6.99.2). Genes: pdxJ (AA415_01903, A0A108T7M4)
  3-amino-2-oxopropyl phosphate + 1-deoxy-D-xylulose 5-phosphate = pyridoxine 5'-phosphate + phosphate + 2 H2O + H(+) [RHEA:15265]
